DIMBOA-glucoside activation

Organism: Zea mays NC358
Source: MaizeGDB_E2P2_NC358 E2P2 pathway table (computationally predicted pathway/genome database)

Identifier: PWY-4441
Pathway class: Metabolite Activation
Evidence in the reference record: computational

Summary (from the reference record of this pathway):
Cyclic hydroxamic acids and particularly their aglycone forms have been reported to be involved in the defense of plants against a wide range of pathogens and insects. The aglycone forms are autotoxic and are generally found stored in plants in their 2-O-β-D-glucoside form. The toxic aglycone is enzymatically released by the action of β-glucosidases (the origin of which can be from the compromised plant or the pathogen itself).

Reactions in order:
1. DIMBOA-β-D-glucoside + H2O => H+ + DIMBOA + β-D-glucopyranose (EC 3.2.1; RXN-7082)
   enzyme: enzyme, encoded by Zm00037ab134280, Zm00037ab134290, Zm00037ab415670, Zm00037ab415710, Zm00037ab416080, Zm00037ab423110

Genes (6): Zm00037ab134280, Zm00037ab134290, Zm00037ab415670, Zm00037ab415710, Zm00037ab416080, Zm00037ab423110
